Organism: Solimonas aquatica. Proteins placed by automatic annotation (unreviewed entries).

Sub-pathway: (R)-lactate from methylglyoxal
Step 2 of 2: hydroxyacylglutathione hydrolase (EC 3.1.2.6). Genes: gloB (SAMN04488038_110162, A0A1H9ISU3)
  an S-(2-hydroxyacyl)glutathione + H2O = a 2-hydroxy carboxylate + glutathione + H(+) [RHEA:21864]

Pathway: methylglyoxal degradation (secondary metabolite metabolism) in Solimonas aquatica.
